# beta-Alanine metabolism - Syntrophobotulus glycolicus
KEGG pathway sgy00410
Organism: Syntrophobotulus glycolicus (Prokaryotes > Bacteria > Clostridia > Syntrophobotulus)
Derived from the reference map by orthology, which does not show that the pathway is active here.
Class: Metabolism > Metabolism of other amino acids

Reactions
* beta-Alanine <=> 3-Oxopropanoate. beta-Alanine + 2-Oxoglutarate <=> 3-Oxopropanoate + L-Glutamate (R00908, EC 2.6.1.120). Catalysed by beta-alanine---2-oxoglutarate transaminase: Sgly_1374.
* beta-Alanine => Pantothenate. ATP + (R)-Pantoate + beta-Alanine <=> AMP + Diphosphate + Pantothenate (R02473, EC 6.3.2.1). Catalysed by pantoate--beta-alanine ligase: Sgly_0219.
* L-Aspartate => beta-Alanine. L-Aspartate <=> beta-Alanine + CO2 (R00489, EC 4.1.1.11). Catalysed by aspartate 1-decarboxylase: Sgly_0220.
* 5,6-Dihydrouracil <=> Uracil. 5,6-Dihydrouracil + NAD+ <=> Uracil + NADH + H+ (R00977, EC 1.3.1.1). Catalysed by dihydropyrimidine dehydrogenase (NAD+) subunit PreA: Sgly_1379.
* 5,6-Dihydrouracil <=> 3-Ureidopropionate. 5,6-Dihydrouracil + H2O <=> 3-Ureidopropionate (R02269, EC 3.5.2.2). Catalysed by dihydropyrimidinase: Sgly_1378.
* 3-Aminopropanal => beta-Alanine. 3-Aminopropanal + NAD+ + H2O <=> beta-Alanine + NADH + H+ (R00904, EC 1.2.1.3). Catalysed by aldehyde dehydrogenase (NAD+): Sgly_1138.
* 4-Aminobutyraldehyde => 4-Aminobutanoate. 4-Aminobutyraldehyde + NAD+ + H2O <=> 4-Aminobutanoate + NADH + H+ (R02549, EC 1.2.1.3). Catalysed by aldehyde dehydrogenase (NAD+): Sgly_1138.
